A KEGG organism pathway
Organism: Corynebacterium humireducens (Prokaryotes > Bacteria > Actinomycetota > Corynebacterium)
Genes are placed on KEGG's reference pathway by orthology. The organism may not use every step.

## Reactions
  3-Hydroxyanthranilate => Cinnavalininate. 2 3-Hydroxyanthranilate + 4 Oxygen <=> Cinnavalininate + 2 Superoxide + 2 Hydrogen peroxide + 2 H+ (R02670, EC 1.11.1.6). Catalysed by catalase: B842_00940.
  Indole-3-acetaldehyde => Indole-3-acetate. Indole-3-acetaldehyde + NAD+ + H2O <=> Indole-3-acetate + NADH + H+ (R02678, EC 1.2.1.3). Catalysed by aldehyde dehydrogenase (NAD+): B842_10140.
  (Indol-3-yl)acetamide => Indole-3-acetate. (Indol-3-yl)acetamide + H2O <=> Indole-3-acetate + Ammonia (R03096, EC 3.5.1.4). Catalysed by amidase: B842_12145.
  2-Oxoadipate => Glutaryl-CoA. 2-Oxoadipate + CoA + NAD+ <=> Glutaryl-CoA + CO2 + NADH + H+ (R01933, EC 1.2.1.-). Catalysed by dihydrolipoyl dehydrogenase: B842_01265.
  Glutaryl-CoA => Crotonoyl-CoA. Glutaryl-CoA + Electron-transferring flavoprotein <=> Crotonoyl-CoA + Reduced electron-transferring flavoprotein + CO2 (R02488, EC 1.3.8.6). Catalysed by glutaryl-CoA dehydrogenase: B842_01230, B842_02555.
  Crotonoyl-CoA => (S)-3-Hydroxybutanoyl-CoA. (S)-3-Hydroxybutanoyl-CoA <=> Crotonoyl-CoA + H2O (R03026, EC 4.2.1.17). Catalysed by enoyl-CoA hydratase: B842_02530.
  Acetoacetyl-CoA => Acetyl-CoA. 2 Acetyl-CoA <=> CoA + Acetoacetyl-CoA (R00238, EC 2.3.1.9). Catalysed by acetyl-CoA C-acetyltransferase: B842_03760, B842_10105.
  5-Hydroxyindoleacetaldehyde => 5-Hydroxyindoleacetate. 5-Hydroxyindoleacetaldehyde + NAD+ + H2O <=> 5-Hydroxyindoleacetate + H+ + NADH (R04903, EC 1.2.1.3). Catalysed by aldehyde dehydrogenase (NAD+): B842_10140.

This pathway is Tryptophan metabolism - Corynebacterium humireducens.
KEGG pathway chm00380
Class: Metabolism > Amino acid metabolism
